Virion - Hepatitis viruses - Ochotona princeps (American pika)
KEGG pathway opi03272
Organism: Ochotona princeps (American pika) (Eukaryotes > Animals > Mammals > Lagomorpha)
The steps and any description are KEGG's general ones. This genome's genes are matched to them by orthology.
Class: Genetic Information Processing > Information processing in viruses

## Genes
* DPP4 (101519820): dipeptidyl peptidase 4 isoform X1 [K01278; EC 3.4.14.5]
* CLDN8 (101516515): claudin-8 [K06087]
* CLDN25 (101516906): putative claudin-25 [K06087]
* CLDN10 (101517032): claudin-10 isoform X1 [K06087]
* CLDN5 (101521009): claudin-5 [K06087]
* CLDN3 (101522306): claudin-3 [K06087]
* CLDN4 (101522555): claudin-4 [K06087]
* CLDN2 (101525050): claudin-2 [K06087]
* CLDN11 (101525689): claudin-11 [K06087]
* CLDN14 (101526102): claudin-14 [K06087]
* 101527193: claudin-22 [K06087]
* CLDN20 (101527673): claudin-20 [K06087]
* CLDN12 (101528624): claudin-12 [K06087]
* CLDN23 (101529557): claudin-23 [K06087]
* CLDN17 (101529955): claudin-17 [K06087]
* CLDN18 (101532143): claudin-18 isoform X1 [K06087]
* CLDN24 (101533471): putative claudin-24 [K06087]
* CLDN15 (101534062): claudin-15 [K06087]
* CLDN1 (101534184): claudin-1 isoform X2 [K06087]
* CLDN9 (101534624): claudin-9 [K06087]
* CLDN16 (101534681): LOW QUALITY PROTEIN: claudin-16 [K06087]
* CLDN6 (101534866): claudin-6 [K06087]
* CLDN19 (101534975): claudin-19 [K06087]
* CLDN7 (101535878): claudin-7 [K06087]
* OCLN (101520013): occludin isoform X1 [K06088]
* HSPG2 (101520034): basement membrane-specific heparan sulfate proteoglycan core protein [K06255]
* CD9 (101530809): CD9 antigen [K06460]
* CD63 (101535377): CD63 antigen [K06497]
* CD81 (105942555): CD81 antigen [K06508]
* LAMP1 (101523975): lysosome-associated membrane glycoprotein 1 [K06528]
* LAMP2 (101536682): lysosome-associated membrane glycoprotein 2 isoform X4 [K06528]
* EPCAM (101516010): epithelial cell adhesion molecule [K06737]
* TSG101 (101516779): LOW QUALITY PROTEIN: tumor susceptibility gene 101 protein [K12183]
* CHMP4B (101524708): charged multivesicular body protein 4b [K12194]
* CHMP4A (105941806): charged multivesicular body protein 4a [K12194]
* VPS4B (101517047): vacuolar protein sorting-associated protein 4B [K12196]
* VPS4A (101530528): vacuolar protein sorting-associated protein 4A [K12196]
* CHMP1B (101524861): charged multivesicular body protein 1b [K12197]
* 101526347: charged multivesicular body protein 1b-2-like [K12197]
* CHMP1A (101534954): charged multivesicular body protein 1a [K12197]
* PDCD6IP (101528952): LOW QUALITY PROTEIN: programmed cell death 6-interacting protein [K12200]
* LDLR (101522903): low-density lipoprotein receptor [K12473]
* SCARB1 (101518582): scavenger receptor class B member 1 [K13885]
* SLC10A1 (101519679): sodium/bile acid cotransporter [K14341]
* CHMP7 (101520680): charged multivesicular body protein 7 [K15053]
* TGOLN2 (101522650): trans-Golgi network integral membrane protein 2 [K27870]
